# DNA damage response > DNA damage sensing and signalling > DNA damage checkpoint activation > ATR-ATRIP DNA damage sensor complex > kinase component ATR

Organism: Brassica napus
Source: MapMan bin assignment (PLAZA 5.0)

Genes assigned to this bin (2):
- A04p15830
- C04p50230

Identifier: 14.1.3.1.1
Parent bin: DNA damage response > DNA damage sensing and signalling > DNA damage checkpoint activation > ATR-ATRIP DNA damage sensor complex
